Pyridoxal 5'-phosphate salvage in Danio rerio

Class: Cofactor metabolism. Proteins placed by automatic annotation (unreviewed entries).

Sub-pathway: pyridoxal 5'-phosphate from pyridoxal
Step 1 of 1: pyridoxal kinase (EC 2.7.1.35). Genes: pdxka (B0S7H1), pdxkb (B8A4Q2)
  pyridoxal + ATP = pyridoxal 5'-phosphate + ADP + H(+) [RHEA:10224]
  pyridoxamine + ATP = pyridoxamine 5'-phosphate + ADP + H(+) [RHEA:25104]
  pyridoxine + ATP = pyridoxine 5'-phosphate + ADP + H(+) [RHEA:25108]
Step 1 of 1: pyridoxal kinase (EC 2.7.1.35). Genes: pdxka (A0A8M9QJU9)
  pyridoxal + ATP = pyridoxal 5'-phosphate + ADP + H(+) [RHEA:10224]
  pyridoxine + ATP = pyridoxine 5'-phosphate + ADP + H(+) [RHEA:25108]
  pyridoxamine + ATP = pyridoxamine 5'-phosphate + ADP + H(+) [RHEA:25104]

Not placed at a step:
Other members. Genes: pnpo (A0A8M1P3D4)
